# Photosynthesis > photophosphorylation > chlororespiration > NADH dehydrogenase-like (NDH) complex > assembly and maintenance > assembly factor (CRR3)

Organism: Magnolia biondii
Source: MapMan bin assignment (PLAZA 5.0)

Genes assigned to this bin (1):
- MBI16_g06252_MAGBIO

Identifier: 1.1.8.1.6.4
Parent bin: Photosynthesis > photophosphorylation > chlororespiration > NADH dehydrogenase-like (NDH) complex > assembly and maintenance
